Cobalamine/B12 biosynthesis in Richelia sinica FACHB-800 FACHB 800

Genome GCF_019056575.1 (Cyanobacteriota); 19 of 24 orthologous groups present.

- CysG, Uroporphyrinogen-III C-methyltransferase (COG0007; EC 2.1.1.107): B6N60_RS00720 (WP_190607317.1, 261 aa), B6N60_RS01825 (WP_190600930.1, 249 aa)
  uroporphyrinogen III + 2 S-adenosyl-L-methionine = precorrin-2 + 2 S-adenosyl-L-homocysteine + H(+)
- CobF, Precorrin-2 methylase (COG2243; EC 2.1.1.130): B6N60_RS14115 (WP_190601305.1, 234 aa)
  precorrin-2 + S-adenosyl-L-methionine = precorrin-3A + S-adenosyl-L-homocysteine + H(+)
- CobJ, Precorrin-3B methylase (COG1010; EC 2.1.1.131): B6N60_RS14120 (WP_190601306.1, 579 aa)
  precorrin-3B + S-adenosyl-L-methionine = precorrin-4 + S-adenosyl-L-homocysteine + 3 H(+)
- CobM, Precorrin-4 methylase (COG2875; EC 2.1.1.133;EC 2.1.1.271): B6N60_RS10200 (WP_242034211.1, 262 aa)
  precorrin-4 + S-adenosyl-L-methionine = precorrin-5 + S-adenosyl-L-homocysteine; Co-precorrin-4 + S-adenosyl-L-methionine = Co-precorrin-5A + S-adenosyl-L-homocysteine + H(+)
- CobK, Precorrin-6x reductase (COG2099; EC 1.3.1.54): B6N60_RS13720 (WP_190604410.1, 246 aa)
  precorrin-6B + NADP(+) = precorrin-6A + NADPH + 2 H(+)
- CobL, Precorrin-6B methylase 1 (COG2241; EC 2.1.1.132): B6N60_RS10820 (WP_190604736.1, 403 aa)
  precorrin-6B + 2 S-adenosyl-L-methionine = precorrin-8X + 2 S-adenosyl-L-homocysteine + CO2 + 3 H(+)
- CobL, Precorrin-6B methylase 2 (COG2242; EC 2.1.1.132): B6N60_RS04430 (WP_190604178.1, 200 aa), B6N60_RS10820 (WP_190604736.1, 403 aa)
  precorrin-6B + 2 S-adenosyl-L-methionine = precorrin-8X + 2 S-adenosyl-L-homocysteine + CO2 + 3 H(+)
- CobH, Precorrin-8X methylmutase CbiC/CobH (COG2082; EC 5.4.99.61): B6N60_RS04670 (WP_190604091.1, 373 aa), B6N60_RS13820 (WP_190604287.1, 209 aa), B6N60_RS14110 (WP_190601304.1, 209 aa)
  precorrin-8X + 3 H(+) = hydrogenobyrinate
- CobB, Cobyrinic acid a,c-diamide synthase (COG1797; EC 6.3.5.9;EC6.3.5.11): B6N60_RS17470 (WP_190603331.1, 458 aa)
  hydrogenobyrinate + 2 L-glutamine + 2 ATP + 2 H2O = hydrogenobyrinate a,c-diamide + 2 L-glutamate + 2 ADP + 2 phosphate + 2 H(+); cob(II)yrinate + 2 L-glutamine + 2 ATP + 2 H2O = cob(II)yrinate a,c diamide + 2 L-glutamate + 2 ADP + 2 phosphate + 2 H(+)
- CobN, Cobalamin biosynthesis protein CobN, Mg-chelatase (COG1429; EC 6.6.1.2): B6N60_RS18615 (WP_190603948.1, 1280 aa), B6N60_RS19850 (WP_190605243.1, 1328 aa), B6N60_RS22975 (WP_190602055.1, 1221 aa)
  hydrogenobyrinate a,c-diamide + Co(2+) + ATP + H2O = cob(II)yrinate a,c diamide + ADP + phosphate + 5 H(+)
- BtuR, ATP:corrinoid adenosyltransferase (COG2109; EC 2.5.1.17): B6N60_RS07355 (WP_190607010.1, 378 aa), B6N60_RS15545 (WP_190608059.1, 178 aa), B6N60_RS16460 (WP_190602272.1, 225 aa)
  (1) 2 cob(II)alamin + reduced [electron-transfer flavoprotein] + 2 ATP = 2 adenosylcob(III)alamin + 2 triphosphate + oxidized [electron-transfer flavoprotein] + 3 H(+). (2) 2 cob(II)yrinate a,c diamide + reduced [electron-transfer flavoprotein] + 2 ATP = 2 adenosylcob(III)yrinate a,c-diamide + 2 triphosphate + oxidized [electron-transfer flavoprotein] + 3 H(+)
- CobQ, Cobyric acid synthase (COG1492; EC 6.3.5.10): B6N60_RS01615 (WP_190600891.1, 491 aa)
  adenosylcob(III)yrinate a,c-diamide + 4 L-glutamine + 4 ATP + 4 H2O = adenosylcob(III)yrate + 4 L-glutamate + 4 ADP + 4 phosphate + 4 H(+)
- CbiB, Cobalamin biosynthesis protein CobD/CbiB (COG1270; EC 6.3.1.10): B6N60_RS02355 (WP_190601026.1, 323 aa)
  (1) (R)-1-aminopropan-2-yl phosphate + adenosylcob(III)yrate + ATP = adenosylcob(III)inamide phosphate + ADP + phosphate + H(+). (2) (R)-1-aminopropan-2-ol + adenosylcob(III)yrate + ATP = adenosylcob(III)inamide + ADP + phosphate + H(+)
- CobU, Adenosyl cobinamide kinase/adenosyl cobinamide phosphate guanylyltransferase (COG2087; EC 2.7.7.62;EC 2.7.1.156): B6N60_RS19780 (WP_190605266.1, 182 aa)
  adenosylcob(III)inamide phosphate + GTP + H(+) = adenosylcob(III)inamide-GDP + diphosphate; (1) adenosylcob(III)inamide + GTP = adenosylcob(III)inamide phosphate + GDP + H(+). (2) adenosylcob(III)inamide + ATP = adenosylcob(III)inamide phosphate + ADP + H(+)
- CobS, Cobalamin synthase CobS (adenosylcobinamide-GDP ribazoletransferase) (COG0368; EC 2.7.8.26): B6N60_RS23380 (WP_190602179.1, 262 aa)
  (1) alpha-ribazole + adenosylcob(III)inamide-GDP = adenosylcob(III)alamin + GMP + H(+). (2) alpha-ribazole 5'-phosphate + adenosylcob(III)inamide-GDP = adenosylcob(III)alamin 5'-phosphate + GMP + H(+)
- SirB, Sirohydrochlorin ferrochelatase (COG2138; EC 4.99.1.3): B6N60_RS00715 (WP_190607319.1, 236 aa)
  (1) Co-sirohydrochlorin + 2 H(+) = sirohydrochlorin + Co(2+). (2) Co-precorrin-2 + 3 H(+) = precorrin-2 + Co(2+)
- CbiG, Cobalt-precorrin 5A hydrolase (COG2073; EC 3.7.1.12): B6N60_RS06870 (WP_190601831.1, 153 aa), B6N60_RS14120 (WP_190601306.1, 579 aa)
  Co-precorrin-5A + H2O = Co-precorrin-5B + acetaldehyde + H(+)
- CbiD, Cobalt-precorrin-5B methyltransferase (COG1903; EC 2.1.1.195): B6N60_RS08505 (WP_190603702.1, 371 aa)
  Co-precorrin-5B + S-adenosyl-L-methionine = Co-precorrin-6A + S-adenosyl-L-homocysteine
- CobT, NaMN:DMB phosphoribosyltransferase (COG2038; EC 2.4.2.21): B6N60_RS15115 (WP_190601484.1, 373 aa)
  5,6-dimethylbenzimidazole + nicotinate beta-D-ribonucleotide = alpha-ribazole 5'-phosphate + nicotinate + H(+)
Not found in this genome: CobT2 (COG4547), PduO (COG2096), CobY (COG2266), CbiK (COG4822), CbiZ (COG1865)
